Selenocysteinyl-tRNA(Sec) biosynthesis in Leucobacter luti

Class: Aminoacyl-tRNA biosynthesis. Proteins placed by automatic annotation (unreviewed entries).

Sub-pathway: L-seryl-tRNA(Sec) from L-serine and tRNA(Sec)
Step 1 of 1: serine--tRNA ligase (EC 6.1.1.11). Genes: serS (EV139_2467, A0A4Q7TPQ5), serS (EDF62_0129, A0A4R6S9C8)
  tRNA(Ser) + L-serine + ATP = L-seryl-tRNA(Ser) + AMP + diphosphate + H(+) [RHEA:12292]
  tRNA(Sec) + L-serine + ATP = L-seryl-tRNA(Sec) + AMP + diphosphate + H(+) [RHEA:42580]
